hydrogen sulfide biosynthesis II (mammalian) in Dictyota dichotoma
Subsystem of 16bestgem Dictyota dichotoma MALE, a genome-scale metabolic model of Dictyota dichotoma. It holds 5 reactions and 9 genes.

reaction | equation | compartment | EC | gene rule | PMID
L-Homocysteine hydrogen-sulfide-lyase (deaminating) | H2O + L-homocysteine => hydrogen sulfide + 2-oxobutanoate + ammonium | cytosol | - | D_dichotoma_M_contig962_20336_1 | -
L-Serine hydro-lyase (adding homocysteine) | L-cysteine + H2O <=> L-serine + hydrogen sulfide | cytosol | - | (D_dichotoma_M_contig87_19461_1) or (D_dichotoma_M_contig2350_7989_1) | -
cystathionine gamma-lyase | L-cysteine + H2O => pyruvate + hydrogen sulfide + ammonium | cytosol | - | (D_dichotoma_M_contig2043_6531_1) or (D_dichotoma_M_contig107_624_1) or (D_dichotoma_M_contig790_18727_1) or (D_dichotoma_M_contig962_20336_1) or (D_dichotoma_M_contig55_16153_1 and D_dichotoma_M_contig430_13888_1 and D_dichotoma_M_contig10_57_1) | -
RXN66-534 | 2 L-cysteine => hydrogen sulfide + lanthionine | cytosol | - | (D_dichotoma_M_contig87_19461_1) or (D_dichotoma_M_contig2350_7989_1) | -
RXN66-562 | L-cysteine + L-homocysteine => L-cystathionine + hydrogen sulfide | cytosol | - | (D_dichotoma_M_contig87_19461_1) or (D_dichotoma_M_contig2350_7989_1) | -

Genes: D_dichotoma_M_contig962_20336_1, D_dichotoma_M_contig2043_6531_1, D_dichotoma_M_contig107_624_1, D_dichotoma_M_contig790_18727_1, D_dichotoma_M_contig55_16153_1, D_dichotoma_M_contig430_13888_1, D_dichotoma_M_contig10_57_1, D_dichotoma_M_contig87_19461_1, D_dichotoma_M_contig2350_7989_1